Photosynthesis > photophosphorylation > chlororespiration > NADH dehydrogenase-like (NDH) complex > lumen subcomplex L > component PnsL3/PQL2
Oryza sativa ssp. japonica, MapMan bin assignment (PLAZA 5.0)

Identifier: 1.1.8.1.4.3
Parent bin: Photosynthesis > photophosphorylation > chlororespiration > NADH dehydrogenase-like (NDH) complex > lumen subcomplex L

Genes assigned to this bin (1):
- LOC4342192 (photosynthetic NDH subunit of lumenal location 3, chloroplastic)
